Organism: Pelodictyon luteolum DSM 273, genome GCF_000012485.1 (Chlorobiota); 5 of 7 orthologous groups of one pathway present.

- PncA, Ureidoacrylate amidohydrolase (COG1335; EC 3.5.1.110): PLUT_RS08560 (WP_011358382.1, 181 aa)
  (1) (Z)-3-ureidoacrylate + H2O + H(+) = (Z)-3-aminoacrylate + NH4(+) + CO2. (2) (Z)-2-methylureidoacrylate + H2O + H(+) = (Z)-2-methylaminoacrylate + NH4(+) + CO2
- RidA, Enamine deaminase RidA (COG0251; EC 3.5.99.10): PLUT_RS05025 (WP_011357696.1, 162 aa)
  (1) 2-iminobutanoate + H2O = 2-oxobutanoate + NH4(+). (2) 2-iminopropanoate + H2O = pyruvate + NH4(+)
- NfnB, Malonic semialdehyde reductase (COG0778; EC 1.1.1.298): PLUT_RS00360 (WP_011356839.1, 178 aa), PLUT_RS02360 (WP_041464000.1, 196 aa), PLUT_RS05945 (WP_238974557.1, 214 aa)
  3-hydroxypropanoate + NADP(+) = 3-oxopropanoate + NADPH + H(+)
- YdfG, 3-hydroxy acid dehydrogenase (COG4221; 1.1.1.298;EC 1.1.1.381): PLUT_RS03105 (WP_011357354.1, 243 aa), PLUT_RS06775 (WP_011358041.1, 236 aa)
  3-hydroxypropanoate + NADP(+) = 3-oxopropanoate + NADPH + H(+); L-allo-threonine + NADP(+) = aminoacetone + CO2 + NADPH
- UraA, Xanthine/uracil permease (COG2233): PLUT_RS04520 (WP_011357603.1, 566 aa)
Not found in this genome: SsuD (COG2141), RutF (COG1853)

Pathway or system: Pyrimidine degradation.
